Organism: Eubacterium ramulus. Proteins placed by automatic annotation (unreviewed entries).

Sub-pathway: L-isoleucine from 2-oxobutanoate
Step 1 of 4: acetolactate synthase (EC 2.2.1.6). Genes: LG34_02380 (A0A173R7N8), LG34_11190 (A0A2V1JN63), LG34_08555 (A0A2V1JSE3), LG34_11195 (A0A2V1JSM1)
  2 pyruvate + H(+) = (2S)-2-acetolactate + CO2 [RHEA:25249]
Step 2 of 4: ketol-acid reductoisomerase (NADP(+)) (EC 1.1.1.86); ketol-acid reductoisomerase [NAD(P)(+)] (EC 1.1.1.383). Genes: ilvC (LG34_02385, A0A173R688)
  (2R)-2,3-dihydroxy-3-methylbutanoate + NADP(+) = (2S)-2-acetolactate + NADPH + H(+) [RHEA:22068]
  (2R,3R)-2,3-dihydroxy-3-methylpentanoate + NADP(+) = (S)-2-ethyl-2-hydroxy-3-oxobutanoate + NADPH + H(+) [RHEA:13493]
Step 3 of 4: dihydroxy-acid dehydratase (EC 4.2.1.9). Genes: ilvD (LG34_08560, A0A2V1JT58)
  (2R,3R)-2,3-dihydroxy-3-methylpentanoate = (S)-3-methyl-2-oxopentanoate + H2O [RHEA:27694]
  (2R)-2,3-dihydroxy-3-methylbutanoate = 3-methyl-2-oxobutanoate + H2O [RHEA:24809]
Step 4 of 4: branched-chain-amino-acid transaminase (EC 2.6.1.42). Genes: LG34_11200 (A0A2V1JNA0)
  L-valine + 2-oxoglutarate = 3-methyl-2-oxobutanoate + L-glutamate [RHEA:24813]
  L-leucine + 2-oxoglutarate = 4-methyl-2-oxopentanoate + L-glutamate [RHEA:18321]
  L-isoleucine + 2-oxoglutarate = (S)-3-methyl-2-oxopentanoate + L-glutamate [RHEA:24801]

Pathway: L-isoleucine biosynthesis (amino-acid biosynthesis) in Eubacterium ramulus.
